AGORA2 Paeniclostridium sordellii UMC178: Pyrimidine catabolism
Organism: Paeniclostridium sordellii UMC178
12 reactions and 12 genes.
Reactions are grouped by the subsystem they have in other AGORA2 strains.

- cytosine + H2O + H+ → Ammonium + uracil in the cytoplasm. Cytosine Deaminase (EC 3.5.4.1), encoded by Paeniclostridium_sordellii_UMC178__.RAST.CDS.827 or Paeniclostridium_sordellii_UMC178__.RAST.CDS.2586.
- phosphate + Uridine ⇌ alpha-D-Ribose 1-phosphate + uracil in the cytoplasm. Pyrimidine-Nucleoside Phosphorylase (Uracil) (EC 2.4.2.2, 2.4.2.3), encoded by Paeniclostridium_sordellii_UMC178__.RAST.CDS.2055 or Paeniclostridium_sordellii_UMC178__.RAST.CDS.2562 or Paeniclostridium_sordellii_UMC178__.RAST.CDS.1273.
- cytosine + alpha-D-Ribose 1-phosphate ⇌ Cytidine + phosphate in the cytoplasm. pyrimidine nucleoside phosphorylase cytosine (EC 2.4.2.2), encoded by Paeniclostridium_sordellii_UMC178__.RAST.CDS.2055 or Paeniclostridium_sordellii_UMC178__.RAST.CDS.2562.
- Cytidine + H2O + H+ → Ammonium + Uridine in the cytoplasm. Cytidine Deaminase (EC 3.5.4.5), encoded by Paeniclostridium_sordellii_UMC178__.RAST.CDS.306.
- dCMP + H2O + H+ ⇌ dUMP + Ammonium in the cytoplasm. DCMP Deaminase (EC 3.5.4.12), encoded by Paeniclostridium_sordellii_UMC178__.RAST.CDS.2592.
- dUMP + H2O → Deoxyuridine + phosphate in the cytoplasm. 5-Nucleotidase (dUMP) (EC 3.1.3.5, 3.1.3.89), encoded by Paeniclostridium_sordellii_UMC178__.RAST.CDS.2593.
- Deoxycytidine + H2O + H+ → Deoxyuridine + Ammonium in the cytoplasm. Deoxycytidine Deaminase (EC 3.5.4.5), encoded by Paeniclostridium_sordellii_UMC178__.RAST.CDS.306.
- 5,6-dihydrouracil + H2O → N-carbamoyl-beta-alaninate + H+ in the cytoplasm. Dihydropyrimidinase (5, 6-Dihydrouracil) (EC 3.5.2.2), encoded by Paeniclostridium_sordellii_UMC178__.RAST.CDS.2817.
- 5,6-dihydrothymine + H2O → 3-Ureidoisobutyrate + H+ in the cytoplasm. Dihydropyrimidinase (Dihydrothymine) (EC 3.5.2.2), encoded by Paeniclostridium_sordellii_UMC178__.RAST.CDS.2817.
- dUTP + H2O → dUMP + H+ + Diphosphate in the cytoplasm. DUTP Diphosphatase (EC 3.6.1.-, 3.6.1.23, 3.6.1.9), encoded by Paeniclostridium_sordellii_UMC178__.RAST.CDS.1207 or Paeniclostridium_sordellii_UMC178__.RAST.CDS.2946.
- 5-Methylcytosine + H2O + H+ → Ammonium + Thymine in the cytoplasm. 5-Methylcytosine aminohydrolase (EC 3.5.4.1), encoded by Paeniclostridium_sordellii_UMC178__.RAST.CDS.2586 or Paeniclostridium_sordellii_UMC178__.RAST.CDS.827.
- H2O + P1,P4-Bis(5-uridyl) tetraphosphate; UppppU ⇌ 2 H+ + UMP + UTP in the cytoplasm. P1,P4-Bis(5-nucleosyl)-tetraphosphate nucleotidohydrolase (EC 3.6.1.17), encoded by Paeniclostridium_sordellii_UMC178__.RAST.CDS.297.